One subsystem of EMBL GEMs Streptomyces thermoautotrophicus UBT1, a genome-scale metabolic model of Streptomyces thermoautotrophicus UBT1: 6 reactions and 6 genes.
The model file names no subsystems; reactions are grouped by the subsystem or pathway that their identifiers have in BiGG, VMH, KEGG or MetaCyc, so a group may be only a fragment of its pathway.

1. Benzoylsuccinyl-CoA thiolase
   CoA + 4 H+ + O-Succinylbenzoyl-CoA <-> Succinyl-CoA + Benzoyl-CoA  (cytosol)

2. Succinyl:benzoate CoA transferase
   4 H+ + Succinyl-CoA + Benzoate <-> Succinate + Benzoyl-CoA  (cytosol)
   Genes: WP_066885725.1

3. Succinyl:4-hydroxybenzoate CoA transferase
   4-Hydroxybenzoate + Succinyl-CoA <-> Succinate + 4 hydroxybenoyl CoA  (cytosol)
   Genes: WP_066885725.1

4. 4-hydroxybenzoylCoA reducatse
   6 H+ + 4 hydroxybenoyl CoA + Ferredoxin (reduced form 4:2) -> H2O + Benzoyl-CoA + Ferredoxin (oxidized form 4:2)  (cytosol)
   Genes: WP_066886882.1 and WP_079045807.1 and WP_079046407.1

5. Benzaldehyde dehydrogenase, EC 1.2.1.29
   H2O + NAD+ + Benzaldehyde -> 2 H+ + NADH + Benzoate  (cytosol)
   Genes: WP_066889431.1 or WP_067068652.1

6. VNDH 2, EC 1.2.1.64
   H2O + NAD+ + 4-Hydroxybenzaldehyde -> 4-Hydroxybenzoate + 2 H+ + NADH  (cytosol)
   Genes: WP_066889431.1

Genes: WP_066886882.1, WP_079045807.1, WP_079046407.1, WP_066889431.1, WP_067068652.1, WP_066885725.1

Subsystem: Aromatic Compound degradation